One subsystem of EMBL GEMs Orrella dioscoreae, a genome-scale metabolic model of Orrella dioscoreae: 12 reactions and 16 genes.
The model file names no subsystems; reactions are grouped by the subsystem or pathway that their identifiers have in BiGG, VMH, KEGG or MetaCyc, so a group may be only a fragment of its pathway.

reaction | equation | compartment | EC | gene rule | PMID
Allantoate amidinohydrolase  reversible | Allantoate + H2O <=> (-)-Ureidoglycolate + Urea | cytosol | 3.5.3.4 | WP_067755104.1 | -
N-Formyl-L-glutamate amidohydrolase | H2O + N-Formyl-L-glutamate => Formate + L-Glutamate + 2 H+ | cytosol | 3.5.1.68 | WP_067750650.1 or WP_067755098.1 | -
Histidinol-phosphate transaminase | L-Glutamate + 3-(Imidazol-4-yl)-2-oxopropyl phosphate => 2-Oxoglutarate + L-Histidinol phosphate | cytosol | 2.6.1.9 | WP_067760044.1 | -
Histidinol-phosphatase | H2O + L-Histidinol phosphate => L-Histidinol + Phosphate | cytosol | 3.1.3.15 | WP_067755327.1 | -
Histidinol dehydrogenase | H2O + L-Histidinol + 2 NAD+ => 3 H+ + L-Histidine + 2 NADH | cytosol | 1.1.1.23 | WP_067753469.1 | -
Phosphoribosylpyrophosphate synthetase | ATP + Alpha-D-Ribose 5-phosphate <=> AMP + H+ + 5-Phospho-alpha-D-ribose 1-diphosphate | cytosol | 2.7.6.1 | WP_098021033.1 | -
ATP phosphoribosyltransferase | ATP + 5-Phospho-alpha-D-ribose 1-diphosphate => Diphosphate + 1-(5-Phosphoribosyl)-ATP | cytosol | 2.4.2.17 | WP_098020971.1 | -
Phosphoribosyl-ATP pyrophosphatase | H2O + 1-(5-Phosphoribosyl)-ATP => H+ + Diphosphate + 1-(5-Phosphoribosyl)-AMP | cytosol | 3.6.1.31 | WP_067753642.1 | -
Phosphoribosyl-AMP cyclohydrolase | H2O + 1-(5-Phosphoribosyl)-AMP => 1-(5-Phosphoribosyl)-5-[(5-phosphoribosylamino)methylideneamino]imidazole-4-carboxamide | cytosol | 3.5.4.19 | WP_067753484.1 | -
1-(5-phosphoribosyl)-5-[(5-phosphoribosylamino)methylideneamino)imidazole-4-carboxamide isomerase | 1-(5-Phosphoribosyl)-5-[(5-phosphoribosylamino)methylideneamino]imidazole-4-carboxamide <=> 5-[(5-phospho-1-deoxyribulos-1-ylamino)methylideneamino]-1-(5-phosphoribosyl)imidazole-4-carboxamide | cytosol | 5.3.1.16 | WP_067753478.1 | -
Imidazole-glycerol-3-phosphate synthase | L-Glutamine + 5-[(5-phospho-1-deoxyribulos-1-ylamino)methylideneamino]-1-(5-phosphoribosyl)imidazole-4-carboxamide => 5-Amino-1-(5-Phospho-D-ribosyl)imidazole-4-carboxamide + D-erythro-1-(Imidazol-4-yl)glycerol 3-phosphate + L-Glutamate + H+ | cytosol | 4.1.3.- | (WP_067751585.1 and WP_067751588.1) or (WP_067751588.1 and WP_067753481.1) or (WP_067753475.1 and WP_067753481.1) | -
Imidazoleglycerol-phosphate dehydratase | D-erythro-1-(Imidazol-4-yl)glycerol 3-phosphate => H2O + 3-(Imidazol-4-yl)-2-oxopropyl phosphate | cytosol | 4.2.1.19 | WP_067753472.1 | -

Subsystem: Histidine metabolism